Flavobacterium_frigidarium_A3_bc50_testmultiplegenomes (TheMEMOLab/SalmonMicrobialGenomeAtlas_SMGA): beta-Alanine metabolism
Organism: Flavobacterium frigidarium
3 reactions and 4 genes.
The model file names no subsystems; reactions are grouped by the subsystem or pathway that their identifiers have in BiGG, VMH, KEGG or MetaCyc, so a group may be only a fragment of its pathway.

1. L aspartate 1 carboxy lyase beta alanine forming (R_rxn00346), EC 4.1.1.11, 4.1.1.15
   H+ + L-Aspartate -> CO2 + Beta-Alanine  (cytosol)
   Genes: Flavobacterium_frigidarium_A3_bc50__testmultiplegenomes.RAST.CDS.303

2. 3 aminopropanal NAD plus oxidoreductase (R_rxn00653), EC 1.2.1.-, 1.2.1.19, 1.2.1.3
   2 H+ + NADH + Beta-Alanine <-> H2O + NAD+ + Beta-Aminopropion aldehyde  (cytosol)
   Genes: Flavobacterium_frigidarium_A3_bc50__testmultiplegenomes.RAST.CDS.3225 or Flavobacterium_frigidarium_A3_bc50__testmultiplegenomes.RAST.CDS.1301

3. Pantoate beta alanine ligase AMP forming (R_rxn01791), EC 6.3.2.1
   ATP + Beta-Alanine + pant_R -> 2 H+ + Diphosphate + AMP + pnto_R  (cytosol)
   Genes: Flavobacterium_frigidarium_A3_bc50__testmultiplegenomes.RAST.CDS.304